# Best3
Organism: Rattus norvegicus (translated from human by orthology)
Evidence: text mining, prediction, high-throughput screens or automatic expansion of pathway diagrams; not curated as such by hand
Identifier: D4AAW7

Text-mined or predicted regulation:
Transcription factors without a cited paper, each regulates transcription of Best3: A0A8I5ZMQ8, A6IHU9, Foxa1, Gata2, Tfap2c [PAZAR, DoRothEA confidence D]; Fos [ENCODE-proximal, PAZAR, DoRothEA confidence D]